Organism: Setaria viridis
Source: MapMan bin assignment (PLAZA 5.0)

Genes assigned to this bin (1):
- LOC117839461 (DNA ligase 1)

MapMan bin: Cell cycle organisation > DNA replication > maturation > DNA ligase (LIG1)
Identifier: 13.2.4.3
Parent bin: Cell cycle organisation > DNA replication > maturation
